# Carotenoid biosynthesis - Thermus thermophilus HB27
KEGG pathway tth00906
Organism: Thermus thermophilus HB27 (Prokaryotes > Bacteria > Deinococcota > Thermus)
Genes are placed on KEGG's reference pathway by orthology. The organism may not use every step.
Class: Metabolism > Metabolism of terpenoids and polyketides

Lycopene biosynthesis, geranylgeranyl-PP => lycopene (module M00097, complete in this genome)
1. Geranylgeranyl diphosphate => Prephytoene diphosphate. 2 Geranylgeranyl diphosphate <=> Diphosphate + Prephytoene diphosphate (R02065, EC 2.5.1.32). Catalysed by 15-cis-phytoene synthase: TT_P0057.
2. Prephytoene diphosphate => 15-cis-Phytoene. Prephytoene diphosphate <=> Diphosphate + 15-cis-Phytoene (R04218, EC 2.5.1.32). Catalysed by 15-cis-phytoene synthase: TT_P0057.
3. 15-cis-Phytoene => 15,9'-dicis-Phytofluene. Reaction R09653. No gene is listed for this step.
4. 15,9'-dicis-Phytofluene => 9,15,9'-tricis-zeta-Carotene. Reaction R09654. No gene is listed for this step.
5. 9,15,9'-tricis-zeta-Carotene => 9,9'-dicis-zeta-Carotene. Reaction R09655. No gene is listed for this step.
6. 9,9'-dicis-zeta-Carotene => 7,9,9'-tricis-Neurosporene. Reaction R09656. No gene is listed for this step.
7. 7,9,9'-tricis-Neurosporene => 7,9,7',9'-tetracis-Lycopene. Reaction R09658. No gene is listed for this step.
8. 7,9,7',9'-tetracis-Lycopene => Lycopene. Reaction R07512. No gene is listed for this step.
9. From the product of step 2: 15-cis-Phytoene => all-trans-Phytofluene. 15-cis-Phytoene + Acceptor <=> all-trans-Phytofluene + Reduced acceptor (R09692, EC 1.3.99.28, 1.3.99.29, 1.3.99.31). Catalysed by phytoene desaturase: TT_P0066.
10. all-trans-Phytofluene => all-trans-zeta-Carotene. all-trans-Phytofluene + Acceptor <=> all-trans-zeta-Carotene + Reduced acceptor (R04787, EC 1.3.99.28, 1.3.99.29, 1.3.99.31). Catalysed by phytoene desaturase: TT_P0066.
11. all-trans-zeta-Carotene => all-trans-Neurosporene. all-trans-zeta-Carotene + Reduced acceptor + Oxygen <=> all-trans-Neurosporene + 2 H2O + Acceptor (R04798, EC 1.3.99.26, 1.3.99.28, 1.3.99.31). Catalysed by phytoene desaturase: TT_P0066.
12. all-trans-Neurosporene => Lycopene. all-trans-Neurosporene + Reduced acceptor + Oxygen <=> Lycopene + Acceptor + 2 H2O (R04800, EC 1.3.99.26, 1.3.99.31). Catalysed by phytoene desaturase: TT_P0066.

Zeaxanthin biosynthesis, lycopene => beta-carotene => zeaxanthin (module M01045, complete in this genome)
1. Lycopene <=> gamma-Carotene (R05341, EC 5.5.1.19). Catalysed by lycopene beta-cyclase: TT_P0060.
2. gamma-Carotene <=> beta-Carotene (R03824, EC 5.5.1.19). Catalysed by lycopene beta-cyclase: TT_P0060.
3. beta-Carotene => beta-Cryptoxanthin. beta-Carotene + 2 Reduced ferredoxin + H+ + Oxygen <=> beta-Cryptoxanthin + 2 Oxidized ferredoxin + H2O (R07558, EC 1.14.15.24). Catalysed by beta-carotene 3-hydroxylase: TT_P0059.
4. beta-Cryptoxanthin => Zeaxanthin. beta-Cryptoxanthin + 2 Reduced ferredoxin + H+ + Oxygen <=> Zeaxanthin + 2 Oxidized ferredoxin + H2O (R07559, EC 1.14.15.24). Catalysed by beta-carotene 3-hydroxylase: TT_P0059.

Further reactions
  Prephytoene diphosphate => 15-cis-Phytoene. Prephytoene diphosphate <=> all-trans-Phytoene + Diphosphate (R07270, EC 2.5.1.32). Catalysed by 15-cis-phytoene synthase: TT_P0057.

Modules complete in this genome
  Lycopene biosynthesis, geranylgeranyl-PP => lycopene (M00097)
  Zeaxanthin biosynthesis, lycopene => beta-carotene => zeaxanthin (M01045)
